A KEGG organism pathway
Organism: Shouchella lehensis (Prokaryotes > Bacteria > Bacilli > Shouchella)
Projected from a reference pathway through KEGG orthologs, so not all of it need apply to this organism.

Genes:
BleG1_0054: preprotein translocase subunit SecY [K03076]
BleG1_0019: preprotein translocase subunit secE [K03073]
BleG1_2991: preprotein translocase subunit SecG [K03075]
BleG1_1380: protein-export membrane protein SecD [K03072]
BleG1_1381: protein-export membrane protein SecF [K03074]
BleG1_1374: preprotein translocase YajC [K03210]
BleG1_3773: Membrane insertion protein OxaA 2 [K03217]
BleG1_3994: Membrane protein oxaA 1 [K03217]
BleG1_3038: Protein translocase subunit secA [K03070; EC 7.4.2.8]
BleG1_2282: signal recognition particle protein [K03106; EC 3.6.5.4]
BleG1_2284: cell division protein-like protein [K03110]
BleG1_3170: Sec-independent protein translocase protein tatA/E-like protein [K03116]
BleG1_3169: sec-independent protein translocase protein TatC [K03118]
BleG1_2274: signal peptidase I [K03100; EC 3.4.21.89]
BleG1_1295: signal peptidase I [K03100; EC 3.4.21.89]
BleG1_2325: lipoprotein signal peptidase [K03101; EC 3.4.23.36]
BleG1_3285: Signal peptidase I [K13280; EC 3.4.21.89]

Name of this pathway: Protein export - Shouchella lehensis
KEGG pathway ble03060
Class: Genetic Information Processing > Folding, sorting and degradation

The protein export is the active transport of proteins from the cytoplasm to the exterior of the cell, or to the periplasmic compartment in Gram-negative bacteria. The sec dependent pathway is the general protein export system that transports newly synthesized proteins into or across the cell membrane. The translocation channel is formed from a conserved trimeric membrane protein complex, called the Sec61/SecY complex. The twin-arginine translocation (Tat) pathway is another protein transport system that transports folded proteins in bacteria, archaea, and chloroplasts. Many Tat systems comprise three functionally different membrane proteins, TatA, TatB, and TatC, but TatA and TatE seem to have overlapping functions, with TatA having by far the more important role.
